A KEGG organism pathway
Organism: Paraburkholderia hospita (Prokaryotes > Bacteria > Betaproteobacteria > Paraburkholderia)
Projected from a reference pathway through KEGG orthologs, so not all of it need apply to this organism.

Genes
* C2L64_17395: flagellar hook-basal body complex protein FliE [K02408]
* C2L64_17400: flagellar basal body M-ring protein FliF [K02409]
* C2L64_17405: flagellar motor switch protein FliG [K02410]
* C2L64_17410: flagellar assembly protein FliH [K02411]
* fliI (C2L64_17415): flagellar protein export ATPase FliI [K02412; EC 7.4.2.8]
* fliJ (C2L64_17420): flagellar export protein FliJ [K02413]
* C2L64_17425: flagellar hook-length control protein FliK [K02414]
* C2L64_17435: flagellar basal body-associated protein FliL [K02415]
* C2L64_17440: flagellar motor switch protein FliM [K02416]
* C2L64_17445: flagellar motor switch protein FliN [K02417]
* fliO (C2L64_17450): flagellar biosynthetic protein FliO [K02418]
* fliP (C2L64_17455): flagellar biosynthetic protein FliP [K02419]
* fliQ (C2L64_17460): EscS/YscS/HrcS family type III secretion system export apparatus protein [K02420]
* fliR (C2L64_17465): flagellar biosynthetic protein FliR [K02421]
* flhA (C2L64_17580): flagellar biosynthesis protein FlhA [K02400]
* C2L64_17585: flagellar type III secretion system protein FlhB [K02401]
* C2L64_17550: flagellar basal body P-ring formation protein FlgA [K02386]
* flgB (C2L64_17545): flagellar basal body rod protein FlgB [K02387]
* flgC (C2L64_17540): flagellar basal body rod protein FlgC [K02388]
* C2L64_17535: flagellar hook assembly protein FlgD [K02389]
* C2L64_17530: flagellar hook protein FlgE [K02390]
* flgF (C2L64_17525): flagellar basal-body rod protein FlgF [K02391]
* flgG (C2L64_17520): flagellar basal-body rod protein FlgG [K02392]
* C2L64_17515: flagellar basal body L-ring protein [K02393]
* C2L64_16535: flagellar biosynthesis protein FlgH [K02393]
* C2L64_17510: flagellar basal body P-ring protein FlgI [K02394]
* flgJ (C2L64_17505): flagellar assembly peptidoglycan hydrolase FlgJ [K02395]
* C2L64_17485: flagellar hook-associated protein FlgK [K02396]
* flgL (C2L64_17480): flagellar hook-associated protein 3 [K02397]
* C2L64_17720: flagellin [K02406]
* C2L64_37235: flagellin [K02406]
* C2L64_37980: flagellin [K02406]
* C2L64_17725: flagellar hook protein FliD [K02407]
* fliS (C2L64_17390): flagellar export chaperone FliS [K02422]
* C2L64_17385: flagellar protein FliT [K02423]
* C2L64_17730: flagellar protein FliT [K02423]
* motA (C2L64_17655): flagellar motor stator protein MotA [K02556]
* motA (C2L64_32870): flagellar motor stator protein MotA [K02556]
* C2L64_17650: motility protein MotB [K02557]
* C2L64_32875: motility protein MotB [K02557]
* flgM (C2L64_17555): flagellar biosynthesis anti-sigma factor FlgM [K02398]
* C2L64_17560: flagellar protein FlgN [K02399]
* C2L64_05480: amino acid ABC transporter substrate-binding protein [K02424]
* C2L64_28900: RNA polymerase sigma factor RpoD [K03086]
* C2L64_31560: RNA polymerase sigma factor RpoD [K03086]
* C2L64_21605: flagellar transcriptional regulator FlhD [K02403]
* C2L64_17665: flagellar transcriptional regulator FlhD [K02403]
* C2L64_10695: flagellar transcriptional regulator FlhD [K02403]
* C2L64_10705: transcriptional regulator [K02403]
* C2L64_21600: flagellar transcriptional regulator FlhC [K02402]
* C2L64_17660: flagellar transcriptional regulator FlhC [K02402]
* C2L64_10700: flagellar transcriptional regulator FlhC [K02402]
* C2L64_24810: RNA polymerase factor sigma-54 [K03092]
* C2L64_01815: RNA polymerase factor sigma-54 [K03092]
* C2L64_17565: RNA polymerase sigma factor FliA [K02405]

This pathway is Flagellar assembly - Paraburkholderia hospita.
KEGG pathway phs02040
Class: Cellular Processes > Cell motility
